Aminosugar metabolism in Escherichia coli ERR2221214
Subsystem of AGORA2 Escherichia coli ERR2221214, a genome-scale metabolic model of Escherichia coli ERR2221214, version 2.01. It holds 13 reactions and 13 genes.

1. N-Acetylneuraminate lyase (ACNML), EC 4.1.3.3
   N-acetylneuraminate → N-acetyl-D-mannosamine + Pyruvate  (cytosol)
   Genes: ERR2221214.contigs.RAST.CDS.2935

2. N-Acetyl-D-Mannosamine Kinase (AMANK), EC 2.7.1.60
   N-acetyl-D-mannosamine + ATP → N-acetyl-D-mannosamine 6-phosphate(2-) + ADP + H+  (cytosol)
   Genes: ERR2221214.contigs.RAST.CDS.2938

3. N-acetylmannosamine 6-phosphate epimerase (AMANAPEr), EC 5.1.3.9
   N-acetyl-D-mannosamine 6-phosphate(2-) ⇌ N-acetyl-D-glucosamine 6-phosphate(2-)  (cytosol)
   Genes: ERR2221214.contigs.RAST.CDS.2937

4. N-Acetylglucosamine-6-Phosphate Deacetylase (AGDC), EC 3.5.1.25
   N-acetyl-D-glucosamine 6-phosphate(2-) + H2O → Acetate + D-Glucosamine 6-phosphate  (cytosol)
   Genes: ERR2221214.contigs.RAST.CDS.2235

5. Glucosamine-6-Phosphate Deaminase (G6PDA), EC 3.5.99.6
   D-Glucosamine 6-phosphate + H2O → D-Fructose 6-phosphate + Ammonium  (cytosol)
   Genes: ERR2221214.contigs.RAST.CDS.2234

6. Glutamine-Fructose-6-Phosphate Transaminase (GF6PTA), EC 2.6.1.16
   D-Fructose 6-phosphate + L-glutamine → D-Glucosamine 6-phosphate + L-glutamate  (cytosol)
   Genes: ERR2221214.contigs.RAST.CDS.1827

7. UDP-N-acetyl-D-glucosamine 2-epimerase (Hydrolysis) (UAG2EMA), EC 3.2.1.183, 5.1.3.14, 5.1.3.7
   H2O + UDP-N-acetyl-alpha-D-glucosamine(2-) ⇌ N-acetyl-D-mannosamine + H+ + UDP  (cytosol)
   Genes: ERR2221214.contigs.RAST.CDS.468

8. UDP-N-Acetylglucosamine Diphosphorylase (UAGDP), EC 2.7.7.23
   N-Acetyl-D-glucosamine 1-phosphate + H+ + UTP → Diphosphate + UDP-N-acetyl-alpha-D-glucosamine(2-)  (cytosol)
   Genes: ERR2221214.contigs.RAST.CDS.1828 and ERR2221214.contigs.RAST.CDS.1828

9. UDP-N-acetylglucosamine 2-epimerase (UAG2E), EC 5.1.3.14
   UDP-N-acetyl-alpha-D-glucosamine(2-) ⇌ UDP-N-acetyl-D-mannosamine  (cytosol)
   Genes: ERR2221214.contigs.RAST.CDS.468

10. UDP-N-acetyl-D-mannosamine oxidoreductase (UACMAMO), EC 1.1.1.336
   H2O + 2 NAD+ + UDP-N-acetyl-D-mannosamine → 3 H+ + 2 NADH + UDP-N-acetyl-D-mannosaminouronate  (cytosol)
   Genes: ERR2221214.contigs.RAST.CDS.469

11. UDP-N-Acetylglucosamine 4-Epimerase (UAG4E), EC 5.1.3.7
   UDP-N-acetyl-alpha-D-glucosamine(2-) ⇌ UDP-N-acetyl-D-galactosamine(2-)  (cytosol)
   Genes: ERR2221214.contigs.RAST.CDS.1986 or (ERR2221214.contigs.RAST.CDS.4132 or ERR2221214.contigs.RAST.CDS.1986)

12. UDP-N-acetylglucosamine acyltransferase (UAGAAT), EC 2.3.1.129
   (R)-3-Hydroxytetradecanoyl-[acyl-carrier protein] + UDP-N-acetyl-alpha-D-glucosamine(2-) ⇌ acyl carrier protein + UDP-3-O-(3-hydroxytetradecanoyl)-N-acetylglucosamine  (cytosol)
   Genes: ERR2221214.contigs.RAST.CDS.1175

13. UDP-N-acetylglucosamine 1-carboxyvinyltransferase (EC 2.5.1.7) (UAGCVT_r)
   Phosphoenolpyruvate + UDP-N-acetyl-alpha-D-glucosamine(2-) ⇌ phosphate + UDP-N-acetyl-3-O-(1-carboxyvinyl)-D-glucosamine  (cytosol)
   Genes: ERR2221214.contigs.RAST.CDS.2964